Organism: Haloarcula hispanica N601. Proteins placed by automatic annotation (unreviewed entries).

Sub-pathway: heme O from protoheme
Step 1 of 1: heme o synthase (EC 2.5.1.141). Genes: ctaB (HISP_04160, V5TL42)
  heme b + (2E,6E)-farnesyl diphosphate + H2O = Fe(II)-heme o + diphosphate [RHEA:28070]

Pathway: heme O biosynthesis (porphyrin-containing compound metabolism) in Haloarcula hispanica N601.
